Pathway: Phenylalanine metabolism - Mycetomoellerius zeteki
KEGG pathway mzt00360
Organism: Mycetomoellerius zeteki (Eukaryotes > Animals > Insects > Hymenoptera)
Genes are placed on KEGG's reference pathway by orthology. The organism may not use every step.
Only part of this genome's gene assignments is listed here.
Class: Metabolism > Amino acid metabolism

Reactions:
  Phenylpyruvate <=> L-Phenylalanine. L-Phenylalanine + 2-Oxoglutarate <=> Phenylpyruvate + L-Glutamate (R00694, EC 2.6.1.1, 2.6.1.5). Catalysed by tyrosine aminotransferase: Tat (108721483); aspartate aminotransferase, mitochondrial: Got2 (108726706).
  L-Phenylalanine => Phenethylamine. L-Phenylalanine <=> Phenethylamine + CO2 (R00699, EC 4.1.1.28). Catalysed by aromatic-L-amino-acid/L-tryptophan decarboxylase: Ddc (108721479), 108721499.
  L-Phenylalanine => L-Tyrosine. Tetrahydrobiopterin + L-Phenylalanine + Oxygen <=> Dihydrobiopterin + L-Tyrosine + H2O (R01795, EC 1.14.16.1). Catalysed by phenylalanine-4-hydroxylase: Hn (108726411).
